Organism: Flavivirga aquatica. Proteins placed by automatic annotation (unreviewed entries).

Sub-pathway: 7,8-diaminononanoate from 8-amino-7-oxononanoate (SAM route)
Step 1 of 1: adenosylmethionine--8-amino-7-oxononanoate transaminase (EC 2.6.1.62). Genes: bioA (A8C32_11895, A0A1E5TDF9)
  (8S)-8-amino-7-oxononanoate + S-adenosyl-L-methionine = S-adenosyl-4-methylsulfanyl-2-oxobutanoate + (7R,8S)-7,8-diammoniononanoate [RHEA:16861]

Sub-pathway: biotin from 7,8-diaminononanoate
Step 1 of 2: dethiobiotin synthase (EC 6.3.3.3). Genes: bioD (A8C32_11905, A0A1E5TDH0)
  (7R,8S)-7,8-diammoniononanoate + CO2 + ATP = (4R,5S)-dethiobiotin + ADP + phosphate + 3 H(+) [RHEA:15805]
  (7R,8S)-8-amino-7-(carboxyamino)nonanoate + ATP = (4R,5S)-dethiobiotin + ADP + phosphate + H(+) [RHEA:63684]
Step 2 of 2: biotin synthase (EC 2.8.1.6). Genes: bioB (A8C32_11865, A0A1E5TDI2)
  (4R,5S)-dethiobiotin + (sulfur carrier)-SH + 2 reduced [2Fe-2S]-[ferredoxin] + 2 S-adenosyl-L-methionine = (sulfur carrier)-H + biotin + 2 5'-deoxyadenosine + 2 L-methionine + 2 oxidized [2Fe-2S]-[ferredoxin] [RHEA:22060]

Pathway: biotin biosynthesis (cofactor biosynthesis) in Flavivirga aquatica.
